# Novobiocin biosynthesis - Thalassospira indica
KEGG pathway tii00401
Organism: Thalassospira indica (Prokaryotes > Bacteria > Alphaproteobacteria > Thalassospira)
Derived from the reference map by orthology, which does not show that the pathway is active here.
Only part of this genome's gene assignments is listed here.
Class: Metabolism > Biosynthesis of other secondary metabolites

Reactions
* L-Tyrosine <=> 3-(4-Hydroxyphenyl)pyruvate. L-Tyrosine + 2-Oxoglutarate <=> 3-(4-Hydroxyphenyl)pyruvate + L-Glutamate (R00734, EC 2.6.1.1, 2.6.1.9). Catalysed by aspartate aminotransferase: DY252_05420; histidinol-phosphate aminotransferase: DY252_04035.
* Prephenate => 3-(4-Hydroxyphenyl)pyruvate. Prephenate + NAD+ <=> 3-(4-Hydroxyphenyl)pyruvate + CO2 + NADH + H+ (R01728, EC 1.3.1.12). Catalysed by cyclohexadieny/prephenate dehydrogenase: DY252_04040.
